A KEGG organism pathway
Organism: Sphingobacterium cellulitidis (Prokaryotes > Bacteria > Bacteroidota > Sphingobacterium)
Projected from a reference pathway through KEGG orthologs, so not all of it need apply to this organism.
Only part of this genome's gene assignments is listed here.

Genes
  pnp (ACF3OC_01800): polyribonucleotide nucleotidyltransferase [K00962; EC 2.7.7.8]
  rho (ACF3OC_14795): transcription termination factor Rho [K03628]
  groL (ACF3OC_17520): chaperonin GroEL [K04077; EC 5.6.1.7]

Name of this pathway: RNA degradation - Sphingobacterium cellulitidis
KEGG pathway scel03018
Class: Genetic Information Processing > Folding, sorting and degradation
